Organism: Allosphingosinicella deserti. Proteins placed by automatic annotation (unreviewed entries).

Member: L-rhamnose mutarotase (EC 5.1.3.32). Genes: rhaM (C7I55_18000, A0A2P7QK41)
  alpha-L-rhamnose = beta-L-rhamnose [RHEA:25584]

Pathway: L-rhamnose metabolism (carbohydrate metabolism) in Allosphingosinicella deserti.
